Organism: Halorubrum distributum JCM 9100. Proteins placed by automatic annotation (unreviewed entries).

Sub-pathway: 5-phospho-alpha-D-ribose 1-diphosphate from D-ribose 5-phosphate (route I)
Step 1 of 1: ribose-phosphate diphosphokinase (EC 2.7.6.1). Genes: prs (C465_06603, M0EQ11)
  D-ribose 5-phosphate + ATP = 5-phospho-alpha-D-ribose 1-diphosphate + AMP + H(+) [RHEA:15609]

Pathway: 5-phospho-alpha-D-ribose 1-diphosphate biosynthesis (metabolic intermediate biosynthesis) in Halorubrum distributum JCM 9100.
